# Lysosome - Anthonomus grandis grandis (boll weevil)
KEGG pathway agrg04142
Organism: Anthonomus grandis grandis (boll weevil) (Eukaryotes > Animals > Insects > Coleoptera)
The steps and any description are KEGG's general ones. This genome's genes are matched to them by orthology.
Only part of this genome's gene assignments is listed here.
Class: Cellular Processes > Transport and catabolism

[Genes]
126739151: 1-phosphatidylinositol 3-phosphate 5-kinase [K00921; EC 2.7.1.150]
126733962: lipase 1-like [K01052; EC 3.1.1.13]
126734428: lipase 3-like [K01052; EC 3.1.1.13]
126735050: lipase member K-like isoform X1 [K01052; EC 3.1.1.13]
126736649: lipase 3-like isoform X1 [K01052; EC 3.1.1.13]
126738384: lipase 3-like [K01052; EC 3.1.1.13]
126738580: lipase 3-like isoform X1 [K01052; EC 3.1.1.13]
126738612: lipase 3-like isoform X1 [K01052; EC 3.1.1.13]
126738843: lipase 3-like [K01052; EC 3.1.1.13]
126739680: lipase 3-like isoform X1 [K01052; EC 3.1.1.13]
126740927: lipase 3-like [K01052; EC 3.1.1.13]
126740928: lipase 3-like [K01052; EC 3.1.1.13]
126740948: lipase member K-like [K01052; EC 3.1.1.13]
126744453: uncharacterized protein LOC126744453 isoform X1 [K01052; EC 3.1.1.13]
126746460: lipase member K-like [K01052; EC 3.1.1.13]
Ppt2 (126734944): lysosomal thioesterase PPT2 homolog isoform X1 [K01074; EC 3.1.2.22]
Ppt1 (126741266): palmitoyl-protein thioesterase 1 isoform X1 [K01074; EC 3.1.2.22]
126737046: arylsulfatase I-like [K01135; EC 3.1.6.12]
126737049: arylsulfatase B-like [K01135; EC 3.1.6.12]
126738778: arylsulfatase B isoform X1 [K01135; EC 3.1.6.12]
126746678: arylsulfatase B-like [K01135; EC 3.1.6.12]
126741504: iduronate 2-sulfatase [K01136; EC 3.1.6.13]
126738750: N-acetylglucosamine-6-sulfatase-like [K01137; EC 3.1.6.14]
126735361: plancitoxin-1 [K01158; EC 3.1.22.1]
126736023: beta-mannosidase-like isoform X1 [K01192; EC 3.2.1.25]
126736025: beta-mannosidase-like [K01192; EC 3.2.1.25]
126736026: beta-mannosidase-like [K01192; EC 3.2.1.25]
126741183: beta-glucuronidase-like isoform X1 [K01195; EC 3.2.1.31]
126741345: beta-glucuronidase-like [K01195; EC 3.2.1.31]
126744031: beta-glucuronidase-like isoform X1 [K01195; EC 3.2.1.31]
126733558: hyaluronidase B-like [K01197; EC 3.2.1.35]
126749220: hyaluronidase A-like isoform X1 [K01197; EC 3.2.1.35]
126744733: lysosomal acid glucosylceramidase-like [K01201; EC 3.2.1.45]
126744734: lysosomal acid glucosylceramidase-like [K01201; EC 3.2.1.45]
126737000: alpha-N-acetylgalactosaminidase [K01204; EC 3.2.1.49]
126738618: alpha-N-acetylglucosaminidase isoform X1 [K01205; EC 3.2.1.50]
126745371: alpha-L-fucosidase-like isoform X1 [K01206; EC 3.2.1.51]
126745661: LOW QUALITY PROTEIN: alpha-L-fucosidase-like [K01206; EC 3.2.1.51]
126733951: cathepsin B [K01363; EC 3.4.22.1]
126747243: cathepsin B-like isoform X1 [K01363; EC 3.4.22.1]
126733960: procathepsin L-like [K01365; EC 3.4.22.15]
126734290: procathepsin L-like [K01365; EC 3.4.22.15]
126734508: procathepsin L-like [K01365; EC 3.4.22.15]
126735940: cathepsin L isoform X1 [K01365; EC 3.4.22.15]
126735941: procathepsin L-like [K01365; EC 3.4.22.15]
126736554: procathepsin L-like [K01365; EC 3.4.22.15]
126737420: procathepsin L-like isoform X1 [K01365; EC 3.4.22.15]
126737421: procathepsin L-like [K01365; EC 3.4.22.15]
126739313: procathepsin L-like [K01365; EC 3.4.22.15]
126739328: uncharacterized protein LOC126739328 [K01365; EC 3.4.22.15]
126740655: procathepsin L-like [K01365; EC 3.4.22.15]
126740658: cathepsin L-like proteinase [K01365; EC 3.4.22.15]
126739299: procathepsin L-like [K01368; EC 3.4.22.27]
126740656: procathepsin L-like [K01368; EC 3.4.22.27]
126740657: procathepsin L-like [K01368; EC 3.4.22.27]
126735916: procathepsin L-like [K01371; EC 3.4.22.38]
126735047: uncharacterized protein LOC126735047 [K01379; EC 3.4.23.5]
126748000: lysosomal aspartic protease [K01379; EC 3.4.23.5]
126748001: lysosomal aspartic protease-like [K01379; EC 3.4.23.5]
126741025: N(4)-(Beta-N-acetylglucosaminyl)-L-asparaginase- like [K01444; EC 3.5.1.26]
126740297: N-sulphoglucosamine sulphohydrolase [K01565; EC 3.10.1.1]
VhaSFD (126735648): V-type H+-transporting ATPase subunit H [K02144]
126741047: V-type proton ATPase catalytic subunit A isoform X1 [K02145; EC 7.1.2.2]
126749494: V-type proton ATPase catalytic subunit A [K02145; EC 7.1.2.2]
VhaAC39-1 (126747212): V-type H+-transporting ATPase subunit d [K02146]
Vha55 (126746490): V-type H+-transporting ATPase subunit B [K02147]
Vha44 (126742632): V-type H+-transporting ATPase subunit C [K02148]
126744154: V-type H+-transporting ATPase subunit D [K02149]
Vha26 (126739429): V-type H+-transporting ATPase subunit E [K02150]
Vha14-1 (126736747): V-type H+-transporting ATPase subunit F [K02151]
126734098: V-type H+-transporting ATPase subunit e [K02153]
126735539: V-type proton ATPase 21 kDa proteolipid subunit c''-like [K03661]
VhaAC45 (126748410): V-type H+-transporting ATPase S1 subunit [K03662]
Lamtor3 (126734405): ragulator complex protein LAMTOR3 [K04370]
Chc (126742639): clathrin heavy chain [K04646]
126750479: mucolipin 3 [K04994]
ClC-b (126750453): chloride channel 7 [K05016]
126747888: ATP-binding cassette, subfamily A (ABC1), member 5 [K05648]
126739935: phospholipase A2 group XV-like [K06129; EC 3.1.1.5]
126738895: 23 kDa integral membrane protein-like [K06497]
126746340: CD63 antigen-like isoform X1 [K06497]
126739683: lysosomal-associated membrane protein 1/2 [K06528]
126736309: insulin-like growth factor 2 receptor [K06564]
Tor (126738051): serine/threonine-protein kinase Tor [K07203; EC 2.7.11.1]
raptor (126749540): regulatory associated protein of mTOR [K07204]
Rab7 (126745221): Ras-related protein Rab-7A [K07897; EC 3.6.5.2]
Arl8 (126742092): ADP-ribosylation factor-like protein 8 [K07955]
Gnptab (126746352): N-acetylglucosamine-1-phosphotransferase subunits alpha/beta [K08239; EC 2.7.8.17]
Lst8 (126737750): target of rapamycin complex subunit LST8 [K08266]
126735728: syntaxin 17 [K08491]
Snap29 (126745218): synaptosomal-associated protein 29 [K08509]
Vamp7 (126744466): vesicle-associated membrane protein 7 [K08515]
Mitf (126748965): microphthalmia-associated transcription factor [K09455]
126739424: heparan-alpha-glucosaminide N-acetyltransferase-like [K10532; EC 2.3.1.78]
126740015: heparan-alpha-glucosaminide N-acetyltransferase-like [K10532; EC 2.3.1.78]
AP-2alpha (126749178): AP-2 complex subunit alpha [K11824]
AP-2mu (126742338): AP-2 complex subunit mu-1 [K11826]
AP-2sigma (126735555): AP-2 complex subunit sigma-1 [K11827]
Cln7 (126748261): MFS transporter, DHA1 family, ceroid-lipofuscinosis neuronal protein 7 [K12307]
126737027: lysosomal alpha-mannosidase-like [K12311; EC 3.2.1.24]
126740508: lysosomal alpha-mannosidase-like isoform X1 [K12311; EC 3.2.1.24]
126743362: lysosomal alpha-mannosidase-like [K12311; EC 3.2.1.24]
126734155: neutral alpha-glucosidase C-like [K12316; EC 3.2.1.20]
126739398: lysosomal alpha-glucosidase-like [K12316; EC 3.2.1.20]
126737705: sphingomyelin phosphodiesterase-like isoform X1 [K12350; EC 3.1.4.12]
126747630: sphingomyelin phosphodiesterase isoform X1 [K12350; EC 3.1.4.12]
126734099: beta-hexosaminidase subunit alpha-like [K12373; EC 3.2.1.52]
126734232: beta-hexosaminidase subunit alpha-like [K12373; EC 3.2.1.52]
Hexo1 (126738386): chitooligosaccharidolytic beta-N-acetylglucosaminidase isoform X1 [K12373; EC 3.2.1.52]
Hexo2 (126748288): chitooligosaccharidolytic beta-N-acetylglucosaminidase [K12373; EC 3.2.1.52]
126750721: chitooligosaccharidolytic beta-N-acetylglucosaminidase-like isoform X1 [K12373; EC 3.2.1.52]
Ctns (126733732): cystinosin [K12386]
126737423: lysosomal-associated transmembrane protein [K12387]
Cln3 (126748898): battenin [K12389]
AP-1gamma (126742539): AP-1 complex subunit gamma-1 [K12391]
AP-1-2beta (126745019): AP-1 complex subunit beta-1 [K12392]
AP-1mu (126741254): AP-1 complex subunit mu [K12393]
AP-1sigma (126748982): AP-1 complex subunit sigma-2 [K12394]
garnet (126733517): AP-3 complex subunit delta [K12396]
rb (126748667): AP-3 complex subunit beta [K12397]
carmine (126736075): AP-3 complex subunit mu [K12398]
or (126742965): AP-3 complex subunit sigma [K12399]
Gga (126746279): ADP-ribosylation factor-binding protein GGA [K12404]
126745558: formylglycine-generating enzyme-like [K13444; EC 1.8.3.7]
126749423: formylglycine-generating enzyme-like [K13444; EC 1.8.3.7]
126746052: venom acid phosphatase Acph-1-like [K14410; EC 3.1.3.2]
126749181: testicular acid phosphatase homolog [K14410; EC 3.1.3.2]
Acph-1 (126749368): prostatic acid phosphatase [K14410; EC 3.1.3.2]
126750033: solute carrier family 38 (sodium-coupled neutral amino acid transporter), member 9 [K14995]
RagA-B (126744234): Ras-related GTP-binding protein A/B [K16185]
RagC-D (126745979): Ras-related GTP-binding protein C/D [K16186]
126746881: ragulator complex protein LAMTOR5 [K16344]
Blos2 (126743892): biogenesis of lysosome-related organelles complex 1 subunit 2 [K16750]
126740322: two pore calcium channel protein 1 [K16896]
Vps26 (126738406): vacuolar protein sorting-associated protein 26A/B [K18466]
Vps35 (126739499): vacuolar protein sorting-associated protein 35 [K18468]
126734831: spatacsin [K19026]
Vps13 (126733759): intermembrane lipid transfer protein Vps13 isoform X1 [K19525]
Snapin (126736090): SNARE-associated protein Snapin [K20002]
126749158: oxysterol-binding protein-related protein 1/2 [K20174]
Vps11 (126745420): vacuolar protein sorting-associated protein 11 [K20179]
Vps16A (126747417): vacuolar protein sorting-associated protein 16 [K20180]
dor (126735705): vacuolar protein sorting-associated protein 18 [K20181]
car (126733522): vacuolar protein sorting-associated protein 33A [K20182]
Vps39 (126744372): Vam6/Vps39-like protein vacuolar protein sorting-associated protein 39 [K20183]
lt (126750063): vacuolar protein sorting-associated protein 41 [K20184]
Blos1 (126746092): biogenesis of lysosome-related organelles complex 1 subunit 1 [K20185]
Muted (126748552): biogenesis of lysosome-related organelles complex 1 subunit 5 [K20187]
Dysb (126747223): dysbindin [K20189]
Lamtor1 (126738927): ragulator complex protein LAMTOR1 [K20397]
Lamtor2 (126737794): ragulator complex protein LAMTOR2 [K20398]
Lamtor4 (126739270): ragulator complex protein LAMTOR4 [K20399]
Tti1 (126734719): TELO2-interacting protein 1 homolog [K20403]
Osbp (126750558): oxysterol-binding protein 1 [K20456]
126736656: oxysterol-binding protein-related protein 3/6/7 [K20463]
126736383: KxDL motif-containing protein 1 [K20818]
BORCS5 (126742982): BLOC-1 related complex subunit 5 [K20819]
BORCS7 (126748445): BLOC-1 related complex subunit 7 [K20821]
126748549: BLOC-1 related complex subunit 8 [K20822]
126734291: protein Malvolio-like isoform X1 [K21398]
FIG4 (126738705): phosphatidylinositol 3,5-bisphosphate 5-phosphatase [K22913; EC 3.1.3.-]
126745891: osteopetrosis-associated transmembrane protein 1 (chloride channel 7 beta subunit) [K23863]
Rbcn-3A (126743430): rabconnectin-3a [K24155]
rogdi (126746067): protein rogdi [K24628]
Rbcn-3B (126736883): rabconnectin-3b [K24738]
mtd (126744042): nuclear receptor coactivator 7 [K25442]
anchor (126738495): lysosomal cholesterol signaling protein [K28455]
